A KEGG organism pathway
Organism: Shewanella pealeana (Prokaryotes > Bacteria > other Gammaproteobacteria > Shewanella)
The steps and any description are KEGG's general ones. This genome's genes are matched to them by orthology.

## Interactions and regulation (reference wiring, genes placed by orthology)
- Spea_3104 [luxS] is linked to R-THMF (relation type not given).

## Genes
- Spea_3104: quorum-sensing autoinducer 2 (AI-2), LuxS [K07173; EC 4.4.1.21]
- Spea_3540: RNA chaperone Hfq [K03666]
- Spea_1590: anthranilate synthase component I [K01657; EC 4.1.3.27]
- Spea_1589: glutamine amidotransferase of anthranilate synthase [K01658; EC 4.1.3.27]
- Spea_2551: phospho-2-dehydro-3-deoxyheptonate aldolase [K01626; EC 2.5.1.54]
- Spea_1053: phospho-2-dehydro-3-deoxyheptonate aldolase [K01626; EC 2.5.1.54]
- Spea_0837: phospho-2-dehydro-3-deoxyheptonate aldolase [K01626; EC 2.5.1.54]
- Spea_2953: glutamate decarboxylase [K01580; EC 4.1.1.15]
- Spea_3869: putative outer membrane adhesin like proteiin [K20276]
- Spea_4208: autotransporter adhesin [K20276]
- Spea_0368: Cadherin [K20276]
- Spea_2448: AMP-dependent synthetase and ligase [K01897; EC 6.2.1.3]
- Spea_4186: AMP-dependent synthetase and ligase [K01897; EC 6.2.1.3]
- Spea_3322: AMP-dependent synthetase and ligase [K01897; EC 6.2.1.3]
- Spea_3882: AMP-dependent synthetase and ligase [K01897; EC 6.2.1.3]
- Spea_3509: transcriptional regulator, Crp/Fnr family [K10914]
- Spea_2616: GTP cyclohydrolase II [K01497; EC 3.5.4.25]
- Spea_1162: riboflavin biosynthesis protein RibD [K11752; EC 3.5.4.26, 1.1.1.193]
- Spea_2194: RND efflux system, outer membrane lipoprotein, NodT family [K18139]
- Spea_3644: extracellular solute-binding protein family 5 [K02035]
- Spea_3643: binding-protein-dependent transport systems inner membrane component [K02033]
- Spea_3642: binding-protein-dependent transport systems inner membrane component [K02034]
- Spea_3641: ABC transporter related [K02031]
- Spea_4257: 60 kDa inner membrane insertion protein [K03217]
- Spea_0171: preprotein translocase, SecE subunit [K03073]
- Spea_3063: preprotein translocase, SecG subunit [K03075]
- Spea_0204: preprotein translocase, SecY subunit [K03076]
- Spea_1471: preprotein translocase, YajC subunit [K03210]
- Spea_3803: preprotein translocase, SecA subunit [K03070; EC 7.4.2.8]
- Spea_3980: signal recognition particle-docking protein FtsY [K03110]
- Spea_4215: protein-export protein SecB [K03071]
- Spea_1048: signal recognition particle protein [K03106; EC 3.6.5.4]

This pathway is Quorum sensing - Shewanella pealeana.
KEGG pathway spl02024
Class: Cellular Processes > Cellular community - prokaryotes

Quorum sensing (QS) is a regulatory system that allows bacteria to share information about cell density and adjust gene expression accordingly. All QS bacteria produce and release chemical signal molecules called autoinducers (AIs) that increase in concentration as a function of cell density. The most commonly studied AIs belong to one of the following three categories: acylated homoserine lactones, also referred to as AI-1, used by Gram-negative bacteria; peptide signals, used by Gram-positive bacteria; and AI-2, used by both Gram-negative and Gram-positive bacteria. QS can be divided into at least 4 steps: production of AIs by the bacterial cell; release of AIs, either actively or passively, into the surrounding environment; recognition of AIs by specific receptors; and leading to changes in gene regulation once they exceed a threshold concentration. The processes controlled by QS include virulence, competence, conjugation, antibiotic production, motility, sporulation, and biofilm formation.
